RNA processing > RNA surveillance > exosome complex > associated co-factor activities > regulatory cofactor (RIPR)
Quercus lobata, MapMan bin assignment (PLAZA 5.0)

Identifier: 16.4.1.2.8
Parent bin: RNA processing > RNA surveillance > exosome complex > associated co-factor activities

Genes assigned to this bin (1):
- LOC115957565 (phosphorelay protein)
